MapMan bin: External stimuli response > pathogen > defense mechanisms > defensin activities
Species: Salvia bowleyana
Database: MapMan bin assignment (PLAZA 5.0)
Identifier: 26.9.3.2
Parent bin: External stimuli response > pathogen > defense mechanisms
Child terms with annotated genes: External stimuli response > pathogen > defense mechanisms > defensin activities > defensin (PDF2) (13); External stimuli response > pathogen > defense mechanisms > defensin activities > defensin (PDF3) (2)

External stimuli response > pathogen > defense mechanisms > defensin activities > defensin (PDF2) (13):
SalBow1G2431, SalBow1G3487, SalBow2G2204, SalBow6G1343, SalBow6G2289, SalBow7G0339, SalBow8G0100, SalBow8G2012, SalBow8G2299, SalBow8G3014, SalBow8G3771, SalBow8G5093, SalBow8G5419

External stimuli response > pathogen > defense mechanisms > defensin activities > defensin (PDF3) (2):
SalBow4G1944 SalBow8G2137
